farnesene biosynthesis

Organism: Zea mays Tzi8
Source: MaizeGDB_E2P2_Tzi8 E2P2 pathway table (computationally predicted pathway/genome database)

Reaction steps:
1. (2E,6E)-farnesyl diphosphate => (E,E)-α-farnesene + diphosphate (EC 4.2.3.46; RXN-8574)
   no enzyme is linked to this step in the database
2. (2E,6E)-farnesyl diphosphate => (E)-β-farnesene + diphosphate (EC 4.2.3.47; RXN-8422)
   enzyme: beta-farnesene synthase, encoded by Zm00042ab072230, Zm00042ab072240, Zm00042ab391290, Zm00042ab435220
3. (2E,6E)-farnesyl diphosphate => (Z,E)-α-farnesene + diphosphate (EC 4.2.3; RXN-8931)
   no enzyme is linked to this step in the database
   follows step 1

Genes (4): Zm00042ab072230, Zm00042ab072240, Zm00042ab391290, Zm00042ab435220

Identifier: PWY-5725
Pathway class: Generation of Precursor Metabolites and Energy; Sesquiterpenoid Biosynthesis
Linked pathways: (2E,6E)-farnesyl diphosphate -> trans, trans-farnesyl diphosphate biosynthesis
Evidence in the reference record: experimental
References: PMID 15918888

Summary (from the reference record of this pathway):
Farnesenes are a group of closely related sesquiterpenoids and occur as α- and β- isomers. The α-farnesene can exist in four isomeric forms, (E,E)-α-farnesene, (E,Z), (Z,Z), and (Z,E)-α-farnesene, of these, the most abundant one is (E,E)-alpha;-farnesene. (E,E)-α-farnesene is produced by a number of plant tissues in response to herbivory, wounding, pathogen and general defense [PMID 15896363] and it is emitted as an attractant in codling moth and is a sex pheromone in mice [PMID 1798765]. There is also evidence for differential levels of α-farnesene emissions from the flowers of various ecotypes of Arabidopsis, but it is unclear whether this is the E,E or E,Z form of the compound [PMID 15918888]. (E)-β-farnesene is regarded as an alarm pheromone of aphids and wild potato (S. barthaultii) releases this compound from its trichomes as a defense against aphids. This compound can also be detected in the set of volatiles emitted from Arabidopsis flowers [PMID 15918888]. Biosynthesis of (E,E)-α-farnesene has been extensively studied in apples as they result in a serious physiological condition called scald, affecting the commercial aspects of fruit storage and saleability [PMID 14740213]. Accumulation of (E,E)-α-farnesene is in the the epidermal and hypodermal cell layers of fruits, and high levels are reported in the epicuticular coating of scald-susceptible apples during the first weeks of storage [PMID 14740213]. Farnesenes are synthesized via the mevalonate pathway I through trans, trans-farnesyl diphosphate biosynthesis and the final rate limiting enzyme (farnesene synthase) converts (2E,6E)-farnesyl diphosphate into farnesene.
